EMBL GEMs Fontibacillus panacisegetis DSM 28129: Purine and Pyrimidine Biosynthesis
Organism: Fontibacillus panacisegetis DSM 28129
22 reactions and 25 genes.
The model file names no subsystems; reactions are grouped by the subsystem or pathway that their identifiers have in BiGG, VMH, KEGG or MetaCyc, so a group may be only a fragment of its pathway.

1. Adenylosuccinate synthase (ADSS), EC 6.3.4.4
   L-Aspartate + GTP + IMP -> N6-(1,2-Dicarboxyethyl)-AMP + GDP + 2 H+ + Phosphate  (cytosol)
   Genes: WP_091229958.1

2. Adenylsuccinate lyase (ADSL1r), EC 4.3.2.2
   N6-(1,2-Dicarboxyethyl)-AMP <-> AMP + Fumarate  (cytosol)
   Genes: WP_091230158.1

3. Adenylosuccinate lyase (ADSL2r), EC 4.3.2.2
   (S)-2-[5-Amino-1-(5-phospho-D-ribosyl)imidazole-4-carboxamido]succinate <-> 5-Amino-1-(5-Phospho-D-ribosyl)imidazole-4-carboxamide + Fumarate  (cytosol)
   Genes: WP_091230158.1

4. Phosphoribosylaminoimidazolecarboxamide formyltransferase (AICART), EC 2.1.2.3
   10-Formyltetrahydrofolate + 5-Amino-1-(5-Phospho-D-ribosyl)imidazole-4-carboxamide <-> 5-Formamido-1-(5-phospho-D-ribosyl)imidazole-4-carboxamide + 5,6,7,8-Tetrahydrofolate  (cytosol)
   Genes: WP_091230179.1

5. Phosphoribosylglycinamide formyltransferase (GARFT), EC 2.1.2.2
   10-Formyltetrahydrofolate + N1-(5-Phospho-D-ribosyl)glycinamide <-> N2-Formyl-N1-(5-phospho-D-ribosyl)glycinamide + H+ + 5,6,7,8-Tetrahydrofolate  (cytosol)
   Genes: WP_091230176.1

6. Aspartate carbamoyltransferase (ASPCT), EC 2.1.3.2
   L-Aspartate + Carbamoyl phosphate -> N-Carbamoyl-L-aspartate + H+ + Phosphate  (cytosol)
   Genes: WP_091226507.1 or WP_091231462.1

7. Dihydroorotase (DHORTS), EC 3.5.2.3
   (S)-Dihydroorotate + H2O <-> N-Carbamoyl-L-aspartate + H+  (cytosol)
   Genes: WP_091226506.1 or WP_091231462.1

8. CTP synthase (glutamine) (CTPS2), EC 6.3.4.2
   ATP + L-Glutamine + H2O + UTP -> ADP + CTP + L-Glutamate + 2 H+ + Phosphate  (cytosol)
   Genes: WP_091236420.1

9. Dihydoorotic acid dehydrogenase (quinone8) (DHORD2)
   (S)-Dihydroorotate + Ubiquinone-8 -> Orotate + Ubiquinol-8  (cytosol)
   Genes: WP_091231090.1

10. Orotate phosphoribosyltransferase (ORPT), EC 2.4.2.10
   Orotidine 5'-phosphate + Diphosphate <-> Orotate + 5-Phospho-alpha-D-ribose 1-diphosphate  (cytosol)
   Genes: WP_091226499.1

11. Glutamine phosphoribosyldiphosphate amidotransferase (GLUPRT), EC 2.4.2.14
   L-Glutamine + H2O + 5-Phospho-alpha-D-ribose 1-diphosphate -> L-Glutamate + Diphosphate + 5-Phospho-beta-D-ribosylamine  (cytosol)
   Genes: WP_091230172.1

12. Phosphoribosylglycinamide synthase (PRAGSr), EC 6.3.4.13
   ATP + Glycine + 5-Phospho-beta-D-ribosylamine <-> ADP + N1-(5-Phospho-D-ribosyl)glycinamide + H+ + Phosphate  (cytosol)
   Genes: WP_091230183.1

13. GAR transformylase-T (GART), EC 2.1.2.-
   ATP + Formate + N1-(5-Phospho-D-ribosyl)glycinamide -> ADP + N2-Formyl-N1-(5-phospho-D-ribosyl)glycinamide + H+ + Phosphate  (cytosol)
   Genes: WP_091229508.1

14. Dihydroorotic acid (menaquinone-8) (DHORD5)
   (S)-Dihydroorotate + Menaquinone 8 -> Menaquinol 8 + Orotate  (cytosol)
   Genes: WP_091231090.1 or (WP_091227005.1 and WP_091227006.1)

15. Dihydoorotic acid dehydrogenase  irreversible (DHORDi), EC 1.3.99.11
   (S)-Dihydroorotate + O2 -> Hydrogen peroxide + Orotate  (cytosol)
   Genes: WP_091231090.1

16. IMP dehydrogenase (IMPD), EC 1.1.1.205
   H2O + IMP + Nicotinamide adenine dinucleotide -> H+ + Nicotinamide adenine dinucleotide - reduced + Xanthosine 5'-phosphate  (cytosol)
   Genes: WP_091227812.1 or WP_091233664.1 or WP_091236189.1

17. GMP synthase (GMPS), EC 6.3.5.2
   ATP + Ammonium + Xanthosine 5'-phosphate -> AMP + GMP + 2 H+ + Diphosphate  (cytosol)
   Genes: WP_091227945.1

18. Guanylate kinase  GMPdATP (GK2), EC 2.7.4.8
   DATP + GMP <-> DADP + GDP  (cytosol)
   Genes: WP_091227832.1

19. GMP synthase (GMPS2), EC 6.3.5.2
   ATP + L-Glutamine + H2O + Xanthosine 5'-phosphate -> AMP + L-Glutamate + GMP + 2 H+ + Diphosphate  (cytosol)
   Genes: WP_091227945.1 or WP_091233106.1 or WP_091233313.1

20. Orotidine-5'-phosphate decarboxylase (OMPDC), EC 4.1.1.23
   H+ + Orotidine 5'-phosphate -> CO2 + UMP  (cytosol)
   Genes: WP_091226501.1

21. Phosphoribosylaminoimidazole synthase (PRAIS), EC 6.3.3.1
   ATP + 2-(Formamido)-N1-(5-phospho-D-ribosyl)acetamidine -> ADP + 5-amino-1-(5-phospho-D-ribosyl)imidazole + 2 H+ + Phosphate  (cytosol)
   Genes: WP_091230173.1

22. Phosphoribosylaminoimidazolesuccinocarboxamide synthase (PRASCSi), EC 6.3.2.6
   5-amino-1-(5-phospho-D-ribosyl)imidazole-4-carboxylate + L-Aspartate + ATP -> (S)-2-[5-Amino-1-(5-phospho-D-ribosyl)imidazole-4-carboxamido]succinate + ADP + H+ + Phosphate  (cytosol)
   Genes: WP_091230462.1

Genes: WP_091230158.1, WP_091229958.1, WP_091230179.1, WP_091226507.1, WP_091231462.1, WP_091236420.1, WP_091231090.1, WP_091227005.1, WP_091227006.1, WP_091226506.1, WP_091230176.1, WP_091229508.1, WP_091227832.1, WP_091230172.1, WP_091227945.1, WP_091233106.1, WP_091233313.1, WP_091227812.1, WP_091233664.1, WP_091236189.1, WP_091226501.1, WP_091226499.1, WP_091230183.1, WP_091230173.1, WP_091230462.1